PpGpp biosynthesis in Siminovitchia fortis

Class: Purine metabolism. Proteins placed by automatic annotation (unreviewed entries).

Sub-pathway: ppGpp from GTP
Step 1 of 2: GTP diphosphokinase (EC 2.7.6.5). Genes: D4N35_001400 (A0A443J3I6)
  GTP + ATP = guanosine 3'-diphosphate 5'-triphosphate + AMP [RHEA:22088]

Not placed at a step:
Other members. Genes: D4N35_015425 (A0A443IKR3)
